Cytoskeleton organisation > microfilament network > actin polymerisation > actin-depolymerizing factor (ADF)
Lonicera japonica, MapMan bin assignment (PLAZA 5.0)

Identifier: 20.2.2.8
Parent bin: Cytoskeleton organisation > microfilament network > actin polymerisation

Genes assigned to this bin (11):
Lj5A181T54, Lj3A970T60, Lj3A695G35, Lj9A392T38, Lj1A997T39, Lj1C66T17, Lj8A229T65, Lj8C87T18, Lj8A23T59, Lj6A620G47, Lj8A232T65
